Phospholipid metabolism in Erwinia mallotivora

Class: Lipid metabolism. Proteins placed by automatic annotation (unreviewed entries).

Member: acyl phosphate:glycerol-3-phosphate acyltransferase (EC 2.3.1.275). Genes: plsY (BG55_10170, A0A014PX68)
  an acyl phosphate + sn-glycerol 3-phosphate = a 1-acyl-sn-glycero-3-phosphate + phosphate [RHEA:34075]
Member: phosphate acyltransferase (EC 2.3.1.274). Genes: plsX (BG55_16395, A0A014PUJ3)
  a fatty acyl-[ACP] + phosphate = an acyl phosphate + holo-[ACP] [RHEA:42292]
